Pathway: RNA degradation - Candidatus Electrothrix laxa
KEGG pathway elax03018
Organism: Candidatus Electrothrix laxa (Prokaryotes > Bacteria > Thermodesulfobacteriota > Electrothrix)
Genes are placed on KEGG's reference pathway by orthology. The organism may not use every step.
Only part of this genome's gene assignments is listed here.
Class: Genetic Information Processing > Folding, sorting and degradation

The correct processing, quality control and turnover of cellular RNA molecules are critical to many aspects in the expression of genetic information. In eukaryotes, two major pathways of mRNA decay exist and both pathways are initiated by poly(A) shortening of the mRNA. In the 5' to 3' pathway, this is followed by decapping which then permits the 5' to 3' exonucleolytic degradation of transcripts. In the 3' to 5' pathway, the exosome, a large multisubunit complex, plays a key role. The exosome exists in archaeal cells, too. In bacteria, endoribonuclease E, a key enzyme involved in RNA decay and processing, organizes a protein complex called degradosome. RNase E or R interacts with the phosphate-dependent exoribonuclease polynucleotide phosphorylase, DEAD-box helicases, and additional factors in the RNA-degrading complex.

Genes
* ppk1 (KKHLCK_07685): polyphosphate kinase [K00937; EC 2.7.4.1]
* pnp (KKHLCK_04765): polyribonucleotide nucleotidyltransferase [K00962; EC 2.7.7.8]
* recQ (KKHLCK_13360): ATP-dependent DNA helicase RecQ [K03654; EC 5.6.2.4]
* rny (KKHLCK_05145): ribonucrease Y [K18682; EC 3.1.-.-]
* ppk2 (KKHLCK_07630): polyphosphate kinase 2 [K22468; EC 2.7.4.34]
